Folate biosynthesis in Xiamenia xianingshaonis zg-886

Genome GCF_017945865.1 (Actinomycetota); 5 of 9 orthologous groups present.

- FolE, GTP cyclohydrolase I (COG0302; EC 3.5.4.16): J7S26_RS00150 (WP_166079815.1, 189 aa)
  GTP + H2O = 7,8-dihydroneopterin 3'-triphosphate + formate + H(+)
- NIF3, GTP cyclohydrolase II (COG0327; EC 3.5.4.16): J7S26_RS02895 (WP_165059024.1, 300 aa)
  GTP + H2O = 7,8-dihydroneopterin 3'-triphosphate + formate + H(+)
- FolK, 7,8-dihydro-6-hydroxymethylpterin-pyrophosphokinase (COG0801; EC 2.7.6.3): J7S26_RS06650 (WP_166340310.1, 439 aa)
  6-hydroxymethyl-7,8-dihydropterin + ATP = (7,8-dihydropterin-6-yl)methyl diphosphate + AMP + H(+)
- FolP, Dihydropteroate synthase (COG0294; EC 2.5.1.15): J7S26_RS06650 (WP_166340310.1, 439 aa)
  (7,8-dihydropterin-6-yl)methyl diphosphate + 4-aminobenzoate = 7,8-dihydropteroate + diphosphate
- FolC, Folylpolyglutamate synthase/Dihydrofolate synthase (COG0285; EC 6.3.2.12;EC 6.3.2.17): J7S26_RS06755 (WP_166340332.1, 462 aa)
  7,8-dihydropteroate + L-glutamate + ATP = 7,8-dihydrofolate + ADP + phosphate + H(+); (6S)-5,6,7,8-tetrahydrofolyl-(gamma-L-Glu)(n) + L-glutamate + ATP = (6S)-5,6,7,8-tetrahydrofolyl-(gamma-L-Glu)(n+1) + ADP + phosphate + H(+)
Not found in this genome: FolE2 (COG1469), PhoA (COG1785), FolB (COG1539), FolA (COG0262)
